Organism: Malurus elegans. Proteins placed by automatic annotation (unreviewed entries).

Other members. Genes: Fads1_1 (MALELE_R13369, A0A7K6H4J7)

Pathway: polyunsaturated fatty acid biosynthesis (lipid metabolism) in Malurus elegans.
